A KEGG organism pathway
Organism: Cyanistes caeruleus (blue tit) (Eukaryotes > Animals > Birds > Passeriformes)
The steps and any description are KEGG's general ones. This genome's genes are matched to them by orthology.

[Interactions and regulation (reference wiring, genes placed by orthology)]
  AMFR activates the complex of RPS27A/UBB + MFN1 group (MFN1, MFN2, RHOT1, FKBP8, TOMM70) by ubiquitination.
  SMURF1/SMURF2 activates the complex of RPS27A/UBB + MFN1 group by ubiquitination.
  TRAF2 activates the complex of RPS27A/UBB + MFN1 group by ubiquitination.
  MARCHF5 activates the complex of RPS27A/UBB + MFN1 group by ubiquitination.
  AMBRA1 activates PINK1.
  PINK1 activates BCL2L1 by phosphorylation.
  BCL2L1 inhibits PGAM5.
  PGAM5 inhibits FUNDC1 by dephosphorylation.
  FUNDC1 binds GABARAPL1 group (GABARAPL1, GABARAPL2, GABARAP, MAP1LC3B, MAP1LC3C, MAP1LC3A).
  The complex of PINK1 + TOMM70 + TOMM20 activates SIAH1, ARIH1 and BECN1.
  The complex of PINK1 + TOMM70 + TOMM20 activates PRKN by phosphorylation.
  ARIH1 activates the complex of RPS27A/UBB + MFN1 group by ubiquitination.
  SIAH1 activates the complex of RPS27A/UBB + MFN1 group by ubiquitination.
  PRKN activates the complex of RPS27A/UBB + MFN1 group by ubiquitination.
  PRKN inhibits MFN2.
  MFN2 binds OPA1.
  MUL1/111933410 [MUL1] activates the complex of RPS27A/UBB + MFN1 group by ubiquitination.
  TBK1 activates SQSTM1 and OPTN by phosphorylation.
  SQSTM1 binds GABARAPL1 group.
  OPTN binds GABARAPL1 group.
  USP8 activates PRKN.
  USP15 inhibits MFN1 group.
  MFN1 group binds TAX1BP1, SQSTM1, OPTN and NBR1.
  TAX1BP1 binds GABARAPL1 group.
  NBR1 binds GABARAPL1 group.
  USP30 inhibits MFN1 group.
  CSNK2A2/CSNK2A1/CSNK2B inhibits FUNDC1 by phosphorylation.
  SRC inhibits FUNDC1 by phosphorylation.
  ULK1 activates FUNDC1, BNIP3/111929136 [BNIP3] and BNIP3L by phosphorylation.
  BNIP3L binds GABARAPL1 group.
  BNIP3/111929136 [BNIP3] binds GABARAPL1 group.
  HRAS group (HRAS, KRAS, NRAS, MRAS, RRAS2) indirectly activates HIF1A.
  HIF1A induces expression of BNIP3/111929136 [BNIP3] and BNIP3L.
  EIF2S1 activates ATF4.
  ATF4 induces expression of PRKN.
  MAPK10/MAPK9/MAPK8 activates JUN by phosphorylation.
  E2F1 induces expression of BNIP3/111929136 [BNIP3].
  BCL2L13 binds GABARAPL1 group.
  FKBP8 binds GABARAPL1 group.
  MUL1/111933410 [MUL1] binds GABARAPL1 group.
  SAMM50 binds GABARAPL1 group.
  PHB2 binds GABARAPL1 group.
  NLRX1 binds GABARAPL1 group.
  MTX2/MTX3/MTX1 binds GABARAPL1 group.
  FOXO3 activates CITED2.
  CITED2 represses expression of BNIP3L.
  SP1 induces expression of BNIP3L.
  RABGEF1 activates RAB5A/RAB5C.
  The complex of MON1A + CCZ1 activates RAB7A/RAB7B.
  PRKN indirectly activates MITF and TFEB.
  TBC1D15 activates RAB7A/RAB7B.

[Genes]
  AMBRA1 (111930182): activating molecule in BECN1-regulated autophagy protein 1 isoform X1 [K17985]
  PINK1 (111938463): serine/threonine-protein kinase PINK1, mitochondrial [K05688; EC 2.7.11.1]
  TOMM20 (111926857): mitochondrial import receptor subunit TOM20 homolog [K17770]
  TOMM20 (111926859): mitochondrial import receptor subunit TOM20 homolog [K17770]
  TOMM70 (111943296): mitochondrial import receptor subunit TOM70 [K17768]
  PRKN (111926948): E3 ubiquitin-protein ligase parkin [K04556; EC 2.3.2.31]
  MARCHF5 (111931201): E3 ubiquitin-protein ligase MARCH5 [K10660; EC 2.3.2.27]
  TRAF2 (111936895): TNF receptor-associated factor 2 isoform X1 [K03173; EC 2.3.2.27]
  SMURF1 (111944867): E3 ubiquitin-protein ligase SMURF1 isoform X1 [K04678; EC 2.3.2.26]
  SMURF2 (111937422): E3 ubiquitin-protein ligase SMURF2 [K04678; EC 2.3.2.26]
  AMFR (111934546): E3 ubiquitin-protein ligase AMFR isoform X1 [K10636; EC 2.3.2.36]
  111933410: mitochondrial ubiquitin ligase activator of nfkb 1-A-like isoform X1 [K15688; EC 2.3.2.27]
  MUL1 (111945212): mitochondrial ubiquitin ligase activator of NFKB 1 [K15688; EC 2.3.2.27]
  SIAH1 (111934633): E3 ubiquitin-protein ligase SIAH1 isoform X1 [K04506; EC 2.3.2.27]
  ARIH1 (111934294): E3 ubiquitin-protein ligase ARIH1 [K11968; EC 2.3.2.31]
  MFN1 (111933351): mitofusin-1 isoform X1 [K21356; EC 3.6.5.-]
  MFN2 (111938718): mitofusin-2 [K06030; EC 3.6.5.-]
  RHOT1 (111937401): mitochondrial Rho GTPase 1 isoform X1 [K07870; EC 3.6.5.-]
  RPS27A (111926401): ubiquitin-40S ribosomal protein S27a [K02977]
  UBB (111937797): polyubiquitin-B isoform X1 [K08770]
  TAX1BP1 (111923426): tax1-binding protein 1 isoform X1 [K21347]
  SQSTM1 (111935553): sequestosome-1 [K14381]
  OPTN (111923113): optineurin isoform X1 [K19946]
  NBR1 (111940062): next to BRCA1 gene 1 protein isoform X1 [K17987]
  TBK1 (111932465): serine/threonine-protein kinase TBK1 [K05410; EC 2.7.11.10]
  GABARAPL1 (111929984): gamma-aminobutyric acid receptor-associated protein-like 1 [K08341]
  GABARAPL2 (111934370): gamma-aminobutyric acid receptor-associated protein-like 2 [K08341]
  GABARAP (111945327): gamma-aminobutyric acid receptor-associated protein-like [K08341]
  MAP1LC3B (111934738): microtubule-associated proteins 1A/1B light chain 3B [K10435]
  MAP1LC3C (111926829): microtubule-associated proteins 1A/1B light chain 3C [K10435]
  MAP1LC3A (111938380): microtubule-associated proteins 1A/1B light chain 3A [K10435]
  BECN1 (111944050): beclin-1 [K08334]
  USP8 (111934092): ubiquitin carboxyl-terminal hydrolase 8 isoform X1 [K11839; EC 3.4.19.12]
  USP15 (111932343): ubiquitin carboxyl-terminal hydrolase 15 isoform X1 [K21343; EC 3.4.19.12]
  USP30 (111936443): ubiquitin carboxyl-terminal hydrolase 30 [K11851; EC 3.4.19.12]
  BCL2L1 (111938137): bcl-2-like protein 1 [K04570]
  PGAM5 (111936735): serine/threonine-protein phosphatase PGAM5, mitochondrial [K15637; EC 3.1.3.16]
  CSNK2A2 (111945611): casein kinase II subunit alpha' [K03097; EC 2.7.11.1]
  CSNK2A1 (111938133): casein kinase II subunit alpha [K03097; EC 2.7.11.1]
  CSNK2B (111941937): casein kinase II subunit beta [K03115]
  SRC (111938254): proto-oncogene tyrosine-protein kinase Src isoform X1 [K05704; EC 2.7.10.2]
  ULK1 (111936486): serine/threonine-protein kinase ULK1 isoform X1 [K21357; EC 2.7.11.1]
  FUNDC1 (111927166): FUN14 domain-containing protein 1 [K17986]
  BNIP3 (111931649): BCL2/adenovirus E1B 19 kDa protein-interacting protein 3 [K15464]
  111929136: BCL2/adenovirus E1B 19 kDa protein-interacting protein 3-like [K15464]
  BNIP3L (111938799): BCL2/adenovirus E1B 19 kDa protein-interacting protein 3-like isoform X1 [K15465]
  BCL2L13 (111928072): bcl-2-like protein 13 [K15485]
  FKBP8 (111945184): peptidyl-prolyl cis-trans isomerase FKBP8 [K09574; EC 5.2.1.8]
  SAMM50 (111923368): sorting and assembly machinery component 50 homolog [K07277]
  PHB2 (111938216): prohibitin-2 [K17081]
  NLRX1 (111943539): NLR family member X1 [K12653]
  MTX2 (111932053): metaxin-2 isoform X1 [K17776]
  MTX3 (111941398): metaxin-3 [K17776]
  MTX1 (111922201): metaxin-1-like [K17776]
  EIF2S1 (111930298): eukaryotic translation initiation factor 2 subunit 1 [K03237]
  ATF4 (111934860): cyclic AMP-dependent transcription factor ATF-4 [K04374]
  MAPK10 (111928823): mitogen-activated protein kinase 10 isoform X1 [K04440; EC 2.7.11.24]
  MAPK9 (111935562): mitogen-activated protein kinase 9 isoform X1 [K04440; EC 2.7.11.24]
  MAPK8 (111931141): mitogen-activated protein kinase 8 isoform X1 [K04440; EC 2.7.11.24]
  JUN (111932998): transcription factor AP-1 [K04448]
  HRAS (111930717): GTPase HRas [K02833]
  KRAS (111945773): GTPase KRas isoform X1 [K07827]
  NRAS (111939625): GTPase NRas [K07828]
  MRAS (111932216): ras-related protein M-Ras isoform X1 [K07831]
  RRAS2 (111930555): ras-related protein R-Ras2 [K07830]
  E2F1 (111943945): transcription factor E2F1 [K17454]
  HIF1A (111929532): hypoxia-inducible factor 1-alpha [K08268]
  SP1 (111940460): transcription factor Sp1 [K04684]
  FOXO3 (111927133): forkhead box protein O3 [K09408]
  CITED2 (111945341): cbp/p300-interacting transactivator 2 [K21361]
  MITF (111934970): microphthalmia-associated transcription factor isoform X1 [K09455]
  TFEB (111939740): transcription factor EB [K15590]
  RABGEF1 (111922079): rab5 GDP/GTP exchange factor isoform X1 [K20131]
  RAB5A (111923465): ras-related protein Rab-5A [K07887]
  RAB5C (111939965): ras-related protein Rab-5C [K07889]
  MON1A (111944778): vacuolar fusion protein MON1 homolog A isoform X1 [K20195]
  CCZ1 (111936030): vacuolar fusion protein CCZ1 homolog [K27045]
  RAB7A (111935090): ras-related protein Rab-7a [K07897; EC 3.6.5.2]
  RAB7B (111939683): ras-related protein Rab-7b isoform X1 [K07898]
  TBC1D15 (111932885): TBC1 domain family member 15 [K20168]
  ATG9A (111943101): autophagy-related protein 9A [K17907]
  OPA1 (111933467): dynamin-like 120 kDa protein, mitochondrial isoform X1 [K17079; EC 3.6.5.5]
  VCP (111941089): transitional endoplasmic reticulum ATPase [K13525]

The pathway described above: Mitophagy - animal - Cyanistes caeruleus (blue tit)
KEGG pathway ccae04137
Class: Cellular Processes > Transport and catabolism
